Tetrahydrofolate interconversion in Maribrevibacterium harenarium

Class: One-carbon metabolism. Proteins placed by automatic annotation (unreviewed entries).

Member: glycine hydroxymethyltransferase (EC 2.1.2.1). Genes: glyA (FJM67_14755, A0A501WJP3), glyA (FJM67_10355, A0A501WLC2)
  (6R)-5,10-methylene-5,6,7,8-tetrahydrofolate + glycine + H2O = (6S)-5,6,7,8-tetrahydrofolate + L-serine [RHEA:15481]
Member: methenyltetrahydrofolate cyclohydrolase (EC 3.5.4.9); methylenetetrahydrofolate dehydrogenase (NADP(+)) (EC 1.5.1.5). Genes: folD (FJM67_10110, A0A501WS43)
  (6R)-5,10-methenyltetrahydrofolate + H2O = (6R)-10-formyltetrahydrofolate + H(+) [RHEA:23700]
  (6R)-5,10-methylene-5,6,7,8-tetrahydrofolate + NADP(+) = (6R)-5,10-methenyltetrahydrofolate + NADPH [RHEA:22812]
